Organism: Acer truncatum
Source: MapMan bin assignment (PLAZA 5.0)

Subgroup 1 (4):
Atru.chr12.507, Atru.chr3.3837, Atru.chr1.1927, Atru.chr8.1942

UAP56-associated factor (2):
Atru.chr9.1972, Atru.chr9.1986

MapMan bin: RNA processing > messenger ribonucleoparticle (mRNP) export > TREX/THO mRNP trafficking complex > mRNA export adaptor activities
Identifier: 16.10.1.2
Parent bin: RNA processing > messenger ribonucleoparticle (mRNP) export > TREX/THO mRNP trafficking complex
Child terms with annotated genes: RNA processing > messenger ribonucleoparticle (mRNP) export > TREX/THO mRNP trafficking complex > mRNA export adaptor activities > mRNA-binding adaptor (ALY/Tho4) (4); RNA processing > messenger ribonucleoparticle (mRNP) export > TREX/THO mRNP trafficking complex > mRNA export adaptor activities > UAP56-associated factor (UIEF) (2)
